Micromonospora maris AB-18-032
==============================

Carbohydrate-active enzymes of this genome, by CAZy family (locus or protein name [GenBank protein]).
Taxonomy ID: 263358
Lineage: cellular organisms; Bacteria; Bacillati; Actinomycetota; Actinomycetes; Micromonosporales; Micromonosporaceae; Micromonospora; Micromonospora maris
Glycoside Hydrolases (GH) in 114 proteins; GlycosylTransferases (GT) in 69 proteins; Polysaccharide Lyases (PL) in 4 proteins; Carbohydrate Esterases (CE) in 17 proteins; Auxiliary Activitys (AA) in 4 proteins; Carbohydrate-Binding Modules (CBM) in 95 proteins

GH1
  VAB18032_12940 [AEB43702.1]
  VAB18032_25090 [AEB46116.1]
  VAB18032_25375 [AEB46173.1]
  VAB18032_27751 [AEB46623.1]
  VAB18032_01970 [AEB47478.1]
GH2
  VAB18032_11160 [AEB43350.1]
GH3
  VAB18032_10930 [AEB43304.1]
  VAB18032_14405 [AEB43993.1]
  VAB18032_20440 [AEB45188.1]
  VAB18032_23940 [AEB45886.1]
  VAB18032_27806 [AEB46634.1]
GH5+CBM2
  VAB18032_13185 [AEB43751.1]
  VAB18032_22475 [AEB45595.1]
GH6+CBM2
  VAB18032_14255 [AEB43963.1]
GH9+CBM3+CBM2
  VAB18032_12970 [AEB43708.1]
GH10
  VAB18032_14870 [AEB44086.1]
GH10+CBM13
  VAB18032_10710 [AEB43260.1]
GH10+CBM13+GH62
  VAB18032_03700 [AEB47822.1]
GH10+CBM2
  VAB18032_19060 [AEB44914.1]
  VAB18032_24170 [AEB45932.1]
GH11+CBM13
  VAB18032_00775 [AEB47239.1]
GH12+CBM2
  VAB18032_10320 [AEB43182.1]
GH13
  VAB18032_29806 [AEB47032.1]
  VAB18032_08575 [AEB42833.1]
  VAB18032_13905 [AEB43893.1]
  VAB18032_23330 [AEB45764.1]
  VAB18032_27916 [AEB46656.1]
  VAB18032_29276 [AEB46926.1]
GH13+CBM20+CBM20
  VAB18032_27951 [AEB46663.1]
GH13+CBM41+CBM41+CBM48+GH13
  VAB18032_25735 [AEB46245.1]
GH15
  VAB18032_06800 [AEB42484.1]
  VAB18032_10300 [AEB43178.1]
  VAB18032_17615 [AEB44625.1]
  VAB18032_28841 [AEB46839.1]
GH16+CBM13
  VAB18032_10890 [AEB43296.1]
GH16+CBM6
  VAB18032_29826 [AEB47036.1]
GH20
  VAB18032_28171 [AEB46705.1]
GH23+GH19
  VAB18032_18585 [AEB44819.1]
GH25
  VAB18032_08915 [AEB42901.1]
GH26
  VAB18032_19605 [AEB45023.1]
  VAB18032_14880 [AEB44088.1]
GH27+CBM13
  VAB18032_19530 [AEB45008.1]
GH31
  VAB18032_25370 [AEB46172.1]
GH42
  VAB18032_20450 [AEB45190.1]
GH43
  VAB18032_16280 (fragment) [AEB44362.1]
  VAB18032_17515 [AEB44605.1]
  VAB18032_18650 [AEB44832.1]
  VAB18032_17520 [AEB44606.1]
GH43+CBM22+CBM91
  VAB18032_24335 [AEB45965.1]
GH43+CBM42
  VAB18032_08360 [AEB42790.1]
  VAB18032_18730 [AEB44848.1]
GH43+CBM6+CBM22
  VAB18032_18915 [AEB44885.1]
GH43+CBM91
  VAB18032_19070 [AEB44916.1]
  VAB18032_13065 [AEB43727.1]
GH51
  VAB18032_16275 [AEB44361.1]
GH51+CBM2
  VAB18032_19645 [AEB45031.1]
GH53
  VAB18032_17180 [AEB44540.1]
GH63
  VAB18032_19840 [AEB45070.1]
GH65
  VAB18032_05580 [AEB42242.1]
  VAB18032_06705 [AEB42465.1]
GH67
  VAB18032_24220 [AEB45942.1]
GH81
  VAB18032_03380 [AEB47760.1]
GH95
  VAB18032_19495 [AEB45001.1]
  VAB18032_19680 [AEB45038.1]
GH114
  VAB18032_11485 [AEB43411.1]
GH121
  VAB18032_18645 [AEB44831.1]
GH127
  VAB18032_18640 [AEB44830.1]
GH141+CBM13
  VAB18032_10720 [AEB43262.1]
  VAB18032_18340 [AEB44770.1]
GH146+CBMnc
  VAB18032_19585 [AEB45019.1]
GH146+GH146
  VAB18032_18665 [AEB44835.1]
GH176
  VAB18032_07485 [AEB42619.1]
  VAB18032_22625 [AEB45625.1]
  VAB18032_24370 [AEB45972.1]
  VAB18032_29116 [AEB46894.1]
  VAB18032_02100 [AEB47504.1]
GH184
  VAB18032_30299 [AEB48023.1]
  VAB18032_02830 [AEB47650.1]
  VAB18032_23415 [AEB45781.1]
  VAB18032_21045 [AEB45309.1]
  VAB18032_20950 [AEB45290.1]
  VAB18032_20915 [AEB45283.1]
  VAB18032_29561 [AEB46983.1]
  VAB18032_28846 [AEB46840.1]
  VAB18032_22965 [AEB45693.1]
  VAB18032_14675 [AEB44047.1]
  VAB18032_15845 [AEB44279.1]
  VAB18032_07590 [AEB42638.1]
  VAB18032_28391 [AEB46749.1]
GHnc
  VAB18032_25220 [AEB46142.1]
  VAB18032_26145 [AEB46327.1]
  VAB18032_01745 [AEB47433.1]
  VAB18032_19415 [AEB44985.1]
  VAB18032_09010 [AEB42920.1]
GHnc+GHnc+CBM13
  VAB18032_18515 [AEB44805.1]
GT1
  VAB18032_10625 [AEB43243.1]
  VAB18032_19685 [AEB45039.1]
  VAB18032_24820 [AEB46062.1]
  VAB18032_14920 (fragment) [AEB44096.1]
GT2
  VAB18032_14320 [AEB43976.1]
  VAB18032_06690 [AEB42462.1]
  VAB18032_10460 [AEB43210.1]
  VAB18032_10730 [AEB43264.1]
  VAB18032_13800 [AEB43872.1]
  VAB18032_14925 [AEB44097.1]
  VAB18032_15210 [AEB44154.1]
  VAB18032_16985 [AEB44501.1]
  VAB18032_19600 [AEB45022.1]
  VAB18032_22810 [AEB45662.1]
  VAB18032_22820 [AEB45664.1]
  VAB18032_26951 [AEB46463.1]
  VAB18032_29066 [AEB46884.1]
  VAB18032_29081 [AEB46887.1]
  VAB18032_00450 [AEB47174.1]
  VAB18032_03865 [AEB47855.1]
  VAB18032_10650 [AEB43248.1]
  VAB18032_10750 [AEB43268.1]
  VAB18032_20415 [AEB45183.1]
  VAB18032_02120 [AEB47508.1]
GT4
  VAB18032_09440 [AEB43006.1]
  VAB18032_10435 [AEB43205.1]
  VAB18032_10735 [AEB43265.1]
  VAB18032_10770 [AEB43272.1]
  VAB18032_12850 [AEB43684.1]
  VAB18032_13940 [AEB43900.1]
  VAB18032_13960 [AEB43904.1]
  VAB18032_14530 [AEB44018.1]
  VAB18032_15405 [AEB44193.1]
  VAB18032_23340 [AEB45766.1]
  VAB18032_23525 [AEB45803.1]
  VAB18032_25235 [AEB46145.1]
  VAB18032_27166 [AEB46506.1]
  VAB18032_29911 [AEB47053.1]
  VAB18032_00060 [AEB47096.1]
  VAB18032_01930 [AEB47470.1]
  VAB18032_03420 [AEB47768.1]
  VAB18032_03955 [AEB47873.1]
  VAB18032_10455 [AEB43209.1]
  VAB18032_13970 [AEB43906.1]
  VAB18032_14340 [AEB43980.1]
  VAB18032_20165 [AEB45133.1]
GT9
  VAB18032_06460 [AEB42416.1]
  VAB18032_14330 [AEB43978.1]
  VAB18032_14360 [AEB43984.1]
GT20
  VAB18032_28836 [AEB46838.1]
  VAB18032_27086 [AEB46490.1]
GT26
  VAB18032_04795 [AEB42085.1]
GT28
  VAB18032_26801 [AEB46433.1]
  VAB18032_13605 [AEB43833.1]
GT39
  VAB18032_08430 [AEB42804.1]
GT51
  VAB18032_29636 [AEB46998.1]
  VAB18032_28866 [AEB46844.1]
  VAB18032_25580 [AEB46214.1]
  VAB18032_04335 [AEB47949.1]
  VAB18032_03045 [AEB47693.1]
GT81
  VAB18032_23165 [AEB45733.1]
GT83
  VAB18032_19595 [AEB45021.1]
GT87
  VAB18032_10555 [AEB43229.1]
  VAB18032_12030 [AEB43520.1]
  VAB18032_09060 (possible fragment) [AEB42930.1]
  VAB18032_04240 (fragment) [AEB47930.1]
GT119
  VAB18032_26806 [AEB46434.1]
  VAB18032_04820 [AEB42090.1]
GTnc
  VAB18032_06465 [AEB42417.1]
PL1
  VAB18032_24045 [AEB45907.1]
  VAB18032_24050 [AEB45908.1]
CE1
  VAB18032_27421 [AEB46557.1]
CE1+CBM2
  VAB18032_19655 [AEB45033.1]
  VAB18032_24150 [AEB45928.1]
CE3+CBM13
  VAB18032_20140 [AEB45130.1]
CE3+CBM2
  VAB18032_11290 [AEB43376.1]
CE4
  VAB18032_05450 [AEB42216.1]
  VAB18032_13060 [AEB43726.1]
  VAB18032_13610 [AEB43834.1]
  VAB18032_02155 [AEB47515.1]
CE4+CBM13
  VAB18032_13330 [AEB43778.1]
CE7
  VAB18032_24175 [AEB45933.1]
CE9
  VAB18032_02400 [AEB47564.1]
CE14
  VAB18032_09365 [AEB42991.1]
  VAB18032_00305 [AEB47145.1]
CEnc+CBM2
  VAB18032_25520 [AEB46202.1]
AA10
  VAB18032_09980 [AEB43114.1]
AA10+CBM12
  VAB18032_12765 [AEB43667.1]
AA10+CBM2
  VAB18032_12745 [AEB43663.1]
  VAB18032_25710 [AEB46240.1]
CBM2
  VAB18032_18610 [AEB44824.1]
  VAB18032_19045 [AEB44911.1]
  VAB18032_29086 [AEB46888.1]
  VAB18032_13555 [AEB43823.1]
  VAB18032_21915 [AEB45483.1]
  VAB18032_24550 [AEB46008.1]
  VAB18032_01530 [AEB47390.1]
CBM2+GH18
  VAB18032_27006 [AEB46474.1]
  VAB18032_29821 [AEB47035.1]
CBM2+GH30
  VAB18032_18185 [AEB44739.1]
CBM2+GH48
  VAB18032_25085 [AEB46115.1]
CBM2+GH5
  VAB18032_24085 [AEB45915.1]
CBM2+GH5+CBM46
  VAB18032_13620 [AEB43836.1]
CBM2+GH6
  VAB18032_29366 [AEB46944.1]
CBM2+GH62
  VAB18032_18190 [AEB44740.1]
CBM2+PL11
  VAB18032_26305 [AEB46359.1]
CBM3
  VAB18032_10040 [AEB43126.1]
CBM4+GH9+CBM2
  VAB18032_14150 [AEB43942.1]
CBM6
  VAB18032_00975 [AEB47279.1]
  VAB18032_28036 [AEB46680.1]
CBM6+CBM13
  VAB18032_18310 [AEB44764.1]
  VAB18032_28056 [AEB46684.1]
  VAB18032_28061 [AEB46685.1]
CBM6+CBMnc+CBMnc
  VAB18032_00970 [AEB47278.1]
CBM13
  VAB18032_09875 [AEB43093.1]
  VAB18032_18495 [AEB44801.1]
  VAB18032_24155 [AEB45929.1]
  VAB18032_03705 [AEB47823.1]
  VAB18032_10715 [AEB43261.1]
  VAB18032_03875 [AEB47857.1]
CBM13+CEnc
  VAB18032_13725 [AEB43857.1]
  VAB18032_18270 [AEB44756.1]
CBM13+GH128
  VAB18032_17620 [AEB44626.1]
CBM13+GH43+CBM91
  VAB18032_19575 [AEB45017.1]
CBM13+GH62
  VAB18032_03665 [AEB47815.1]
CBM13+PL1
  VAB18032_12350 [AEB43584.1]
CBM22+CBM22+GH10+CBM9+CBM2
  VAB18032_18365 [AEB44775.1]
CBM22+GH43+CBM6
  VAB18032_24330 [AEB45964.1]
CBM32
  VAB18032_26085 [AEB46315.1]
CBM42
  VAB18032_10860 [AEB43290.1]
CBM48+GH13
  VAB18032_13900 [AEB43892.1]
  VAB18032_23325 [AEB45763.1]
  VAB18032_23335 [AEB45765.1]
CBM63
  VAB18032_10485 [AEB43215.1]
CBM92+CBM92
  VAB18032_04365 [AEB47955.1]
CBMnc
  VAB18032_12760 [AEB43666.1]